MapMan bin: Protein homeostasis > ubiquitin-proteasome system > N-degron pathways > Pro/N-degron pathway > GID ubiquitination complex > ubiquitin ligase component GID2
Species: Malus domestica
Database: MapMan bin assignment (PLAZA 5.0)
Identifier: 19.2.1.3.1.2
Parent bin: Protein homeostasis > ubiquitin-proteasome system > N-degron pathways > Pro/N-degron pathway > GID ubiquitination complex

Genes assigned to this bin (4):
MD01G1046000, MD01G1046100, MD10G1057900, MD15G1305600
